Organism: Parablautia intestinalis. Proteins placed by automatic annotation (unreviewed entries).

Sub-pathway: CDP-diacylglycerol from sn-glycerol 3-phosphate
Step 3 of 3: phosphatidate cytidylyltransferase (EC 2.7.7.41). Genes: D7V94_03070 (A0A3A9AQL2)
  a 1,2-diacyl-sn-glycero-3-phosphate + CTP + H(+) = a CDP-1,2-diacyl-sn-glycerol + diphosphate [RHEA:16229]

Pathway: CDP-diacylglycerol biosynthesis (phospholipid metabolism) in Parablautia intestinalis.
